Menaquinone biosynthesis in Candidatus Wolbachia massiliensis

Class: Quinol/quinone metabolism. Proteins placed by automatic annotation (unreviewed entries).

Sub-pathway: menaquinol from 1,4-dihydroxy-2-naphthoate
Step 2 of 2: demethylmenaquinone methyltransferase (EC 2.1.1.163); 2-methoxy-6-polyprenyl-1,4-benzoquinol methylase (EC 2.1.1.201). Genes: ubiE (ID128_05235, A0A7M3U376)
  a 2-demethylmenaquinol + S-adenosyl-L-methionine = a menaquinol + S-adenosyl-L-homocysteine + H(+) [RHEA:42640]
  a 2-methoxy-6-(all-trans-polyprenyl)benzene-1,4-diol + S-adenosyl-L-methionine = a 5-methoxy-2-methyl-3-(all-trans-polyprenyl)benzene-1,4-diol + S-adenosyl-L-homocysteine + H(+) [RHEA:28286]
